RNA processing > pre-RNA splicing > U2-type-intron-specific major spliceosome > U4/U6 U5 small nuclear ribonucleoprotein particle (snRNP) > protein factor (SNU23)
Beta vulgaris subsp. vulgaris, MapMan bin assignment (MapMan store resource 534)

Identifier: 16.1.1.5.2
Parent bin: RNA processing > pre-RNA splicing > U2-type-intron-specific major spliceosome > U4/U6 U5 small nuclear ribonucleoprotein particle (snRNP)

Genes assigned to this bin (1):
- bv4_076700_edqg
